Organism: Xenopus tropicalis

Receptors in cell-cell communication lists:
- itga2: listed by ConnectomeDB2025; inferred from the human pair; PMID 11359774
- lrp1: listed by ConnectomeDB2025; inferred from the human pair; PMID 32694578, 32702237

Ligand: mmp1